Organism: Setaria viridis
Source: MapMan bin assignment (PLAZA 5.0)

Genes assigned to this bin (3):
- LOC117864996 (acetyl-CoA acetyltransferase 2)
- LOC117859175 (acetyl-CoA acetyltransferase 2)
- LOC117858102 (acetyl-CoA acetyltransferase 2)

MapMan bin: Secondary metabolism > terpenoids > mevalonate pathway > acetyl-CoA C-acyltransferase
Identifier: 9.1.1.1
Parent bin: Secondary metabolism > terpenoids > mevalonate pathway
